Organism: Tessaracoccus flavescens. Proteins placed by automatic annotation (unreviewed entries).

Sub-pathway: dimethylallyl diphosphate from (2E)-4-hydroxy-3-methylbutenyl diphosphate
Step 1 of 1: 4-hydroxy-3-methylbut-2-enyl diphosphate reductase (EC 1.17.7.4). Genes: ispH (BW733_12255, A0A1Q2CZA5)
  isopentenyl diphosphate + 2 oxidized [2Fe-2S]-[ferredoxin] + H2O = (2E)-4-hydroxy-3-methylbut-2-enyl diphosphate + 2 reduced [2Fe-2S]-[ferredoxin] + 2 H(+) [RHEA:24488]
  dimethylallyl diphosphate + 2 oxidized [2Fe-2S]-[ferredoxin] + H2O = (2E)-4-hydroxy-3-methylbut-2-enyl diphosphate + 2 reduced [2Fe-2S]-[ferredoxin] + 2 H(+) [RHEA:24825]

Sub-pathway: dimethylallyl diphosphate from isopentenyl diphosphate
Step 1 of 1: isopentenyl-diphosphate Delta-isomerase (EC 5.3.3.2). Genes: idi (BW733_06565, A0A1Q2CWQ6)
  isopentenyl diphosphate = dimethylallyl diphosphate [RHEA:23284]

Pathway: dimethylallyl diphosphate biosynthesis (isoprenoid biosynthesis) in Tessaracoccus flavescens.
